L-phenylalanine degradation in Saccharomonospora xinjiangensis XJ-54

Class: Amino-acid degradation. Proteins placed by automatic annotation (unreviewed entries).

Other members. Genes: SacxiDRAFT_4082 (I0V819)
